One subsystem of AGORA2 Micrococcus luteus RIT324w, a genome-scale metabolic model of Micrococcus luteus RIT324w, version 2.01: 7 reactions and 9 genes.
Reactions are grouped by the subsystem they have in other AGORA2 strains.

1. aldehyde dehydrogenase (aminoacetaldehyde, nad[c]), EC 1.2.1.3
   Aminoacetaldehyde + H2O + NAD+ ⇌ Glycine + 2 H+ + NADH  (cytoplasm)
   Genes: Micrococcus_luteus_RIT324w__.RAST.CDS.1009 or Micrococcus_luteus_RIT324w__.RAST.CDS.1949 or Micrococcus_luteus_RIT324w__.RAST.CDS.1837
   MetaNetX MNXR27865

2. Acetyl-CoA:carbon-dioxide ligase (ADP-forming), EC 6.4.1.2
   Acetyl-CoA + Carboxybiotin-carboxyl-carrier protein → Holocarboxylase (biotin covalent bound to Lys residue of apoC) + Malonyl-CoA  (cytoplasm)
   Genes: Micrococcus_luteus_RIT324w__.RAST.CDS.2188 and Micrococcus_luteus_RIT324w__.RAST.CDS.2188
   MetaNetX MNXR48676

3. alcohol dehydrogenase (glycerol), EC 1.1.1.1
   D-Glyceraldehyde + H+ + NADH ⇌ Glycerol + NAD+  (cytoplasm)
   Genes: Micrococcus_luteus_RIT324w__.RAST.CDS.1010 or Micrococcus_luteus_RIT324w__.RAST.CDS.248 or Micrococcus_luteus_RIT324w__.RAST.CDS.1948
   MetaNetX MNXR68334

4. L-Lactate dehydrogenase, irreversible
   2 Ferricytochrome c + L-lactate → 2 Ferrocytochrome C + 2 H+ + Pyruvate  (cytoplasm)
   Genes: Micrococcus_luteus_RIT324w__.RAST.CDS.2278

5. pyruvate oxidase, EC 1.2.2.2
   H2O + Pyruvate + Ubiquinone-8 → Acetate + CO2 + Ubiquinol-8  (cytoplasm)
   Genes: Micrococcus_luteus_RIT324w__.RAST.CDS.1227
   MetaNetX MNXR55841

6. L-Lactate dehydrogenase (ubiquinone), EC 1.1.2.3
   L-lactate + Ubiquinone-8 → Pyruvate + Ubiquinol-8  (cytoplasm)
   Genes: Micrococcus_luteus_RIT324w__.RAST.CDS.2278
   MetaNetX MNXR55668

7. L-Lactate dehydrogenase (menaquinone), EC 1.1.2.3
   L-lactate + Menaquinone 8 → Menaquinol 8 + Pyruvate  (cytoplasm)
   Genes: Micrococcus_luteus_RIT324w__.RAST.CDS.2278
   MetaNetX MNXR69304

Genes: Micrococcus_luteus_RIT324w__.RAST.CDS.1009, Micrococcus_luteus_RIT324w__.RAST.CDS.1949, Micrococcus_luteus_RIT324w__.RAST.CDS.1837, Micrococcus_luteus_RIT324w__.RAST.CDS.2188, Micrococcus_luteus_RIT324w__.RAST.CDS.1010, Micrococcus_luteus_RIT324w__.RAST.CDS.248, Micrococcus_luteus_RIT324w__.RAST.CDS.1948, Micrococcus_luteus_RIT324w__.RAST.CDS.2278, Micrococcus_luteus_RIT324w__.RAST.CDS.1227

Subsystem: Pyruvate metabolism